Pathway: Flagellar assembly - Bordetella hinzii
KEGG pathway bhz02040
Organism: Bordetella hinzii (Prokaryotes > Bacteria > Betaproteobacteria > Bordetella)
Derived from the reference map by orthology, which does not show that the pathway is active here.
Class: Cellular Processes > Cell motility

Genes
- fliE (ACR54_02657): Flagellar hook-basal body complex protein FliE [K02408]
- fliF (ACR54_02658): Flagellar M-ring protein [K02409]
- fliG (ACR54_02659): Flagellar motor switch protein FliG [K02410]
- fliH (ACR54_02660): Flagellar assembly protein FliH [K02411]
- fliI (ACR54_02661): Flagellum-specific ATP synthase [K02412; EC 7.4.2.8]
- fliJ (ACR54_02662): Flagellar FliJ protein [K02413]
- fliK (ACR54_02663): Flagellar hook-length control protein [K02414]
- ACR54_02664: flagellar basal body-associated protein FliL [K02415]
- fliM (ACR54_02665): Flagellar motor switch protein FliM [K02416]
- fliN (ACR54_02666): Flagellar motor switch protein FliN [K02417]
- fliO (ACR54_02667): Flagellar protein FliO [K02418]
- fliP (ACR54_02668): Flagellar biosynthetic protein FliP precursor [K02419]
- fliQ (ACR54_02669): Flagellar biosynthetic protein FliQ [K02420]
- fliR (ACR54_02670): Flagellar biosynthetic protein FliR [K02421]
- flhA_1 (ACR54_02691): Flagellar biosynthesis protein FlhA [K02400]
- flhB_2 (ACR54_02692): Flagellar biosynthetic protein FlhB [K02401]
- flgA (ACR54_02687): Flagella basal body P-ring formation protein FlgA precursor [K02386]
- flgB (ACR54_02686): Flagellar basal body rod protein FlgB [K02387]
- flgC (ACR54_02685): Flagellar basal-body rod protein FlgC [K02388]
- flgD (ACR54_02684): Basal-body rod modification protein FlgD [K02389]
- flgE (ACR54_02683): Flagellar hook protein FlgE [K02390]
- flgF (ACR54_02682): Flagellar basal-body rod protein FlgF [K02391]
- flgG (ACR54_02681): Flagellar basal-body rod protein FlgG [K02392]
- flgH (ACR54_02680): Flagellar L-ring protein precursor [K02393]
- flgI (ACR54_02679): Flagellar P-ring protein precursor [K02394]
- flgJ (ACR54_02678): Peptidoglycan hydrolase FlgJ [K02395]
- flgK (ACR54_02677): Flagellar hook-associated protein 1 [K02396]
- flgL (ACR54_02676): Flagellar hook-associated protein 3 [K02397]
- flaA (ACR54_02707): Flagellin [K02406]
- fliD (ACR54_02651): Flagellar hook-associated protein 2 [K02407]
- fliS (ACR54_02652): Flagellar protein FliS [K02422]
- ACR54_02653: flagellar biosynthesis protein FliT [K02423]
- motA (ACR54_02703): Motility protein A [K02556]
- motB (ACR54_02702): Motility protein B [K02557]
- flgM (ACR54_02688): Negative regulator of flagellin synthesis [K02398]
- ACR54_02689: FlgN protein [K02399]
- tcyA (ACR54_03350): L-cystine-binding protein TcyA precursor [K02424]
- sigA (ACR54_03138): RNA polymerase sigma factor SigA [K03086]
- rpoD (ACR54_03427): RNA polymerase sigma factor RpoD [K03086]
- flhD (ACR54_02705): Flagellar transcriptional regulator FlhD [K02403]
- flhC (ACR54_02704): Flagellar transcriptional regulator FlhC [K02402]
- rpoN_1 (ACR54_02409): RNA polymerase sigma-54 factor [K03092]
- rpoN_2 (ACR54_04535): RNA polymerase sigma-54 factor [K03092]
- fliA (ACR54_02706): RNA polymerase sigma factor FliA [K02405]
